Protein sumoylation in Mycosarcoma maydis

Class: Protein modification. Proteins placed by automatic annotation (unreviewed entries).

Other members. Genes: UMAG_03696 (A0A0D1C349), UMAG_01001 (A0A0D1E9N4), UMAG_00769 (A0A0D1EDV2)
